Protein biosynthesis > aminoacyl-tRNA synthetase activities
Solanum lycopersicum, MapMan bin assignment (MapMan store resource 539)

Identifier: 17.2
Parent bin: Protein biosynthesis
Child terms with annotated genes: Protein biosynthesis > aminoacyl-tRNA synthetase activities > alanine-tRNA ligase (2); Protein biosynthesis > aminoacyl-tRNA synthetase activities > histidine-tRNA ligase (2); Protein biosynthesis > aminoacyl-tRNA synthetase activities > isoleucine-tRNA ligase (2); Protein biosynthesis > aminoacyl-tRNA synthetase activities > leucine-tRNA ligase (3); Protein biosynthesis > aminoacyl-tRNA synthetase activities > lysine-tRNA ligase (3); Protein biosynthesis > aminoacyl-tRNA synthetase activities > methionine-tRNA ligase (2); Protein biosynthesis > aminoacyl-tRNA synthetase activities > phenylalanine-tRNA ligase (1); Protein biosynthesis > aminoacyl-tRNA synthetase activities > phenylalanine-tRNA ligase heterodimer (3); Protein biosynthesis > aminoacyl-tRNA synthetase activities > proline-tRNA ligase (3); Protein biosynthesis > aminoacyl-tRNA synthetase activities > serine-tRNA ligase (2); Protein biosynthesis > aminoacyl-tRNA synthetase activities > threonine-tRNA ligase (3); Protein biosynthesis > aminoacyl-tRNA synthetase activities > arginine-tRNA ligase (1); Protein biosynthesis > aminoacyl-tRNA synthetase activities > tryptophan-tRNA ligase (2); Protein biosynthesis > aminoacyl-tRNA synthetase activities > tyrosine-tRNA ligase (2); Protein biosynthesis > aminoacyl-tRNA synthetase activities > valine-tRNA ligase (2); Protein biosynthesis > aminoacyl-tRNA synthetase activities > asparagine-tRNA ligase (3); Protein biosynthesis > aminoacyl-tRNA synthetase activities > aspartate-tRNA ligase (2); Protein biosynthesis > aminoacyl-tRNA synthetase activities > cysteine-tRNA ligase (2); Protein biosynthesis > aminoacyl-tRNA synthetase activities > glutamine-tRNA ligase (1); Protein biosynthesis > aminoacyl-tRNA synthetase activities > glutamate-tRNA ligase (2); Protein biosynthesis > aminoacyl-tRNA synthetase activities > glutamyl-tRNA-dependent amidotransferase complex (3); Protein biosynthesis > aminoacyl-tRNA synthetase activities > glycine-tRNA ligase (3)

Protein biosynthesis > aminoacyl-tRNA synthetase activities > alanine-tRNA ligase (2):
LOC101251229, LOC101244561

Protein biosynthesis > aminoacyl-tRNA synthetase activities > histidine-tRNA ligase (2):
- LOC101267504 (histidine--tRNA ligase, chloroplastic/mitochondrial)
- LOC101251038 (histidine--tRNA ligase, cytoplasmic)

Protein biosynthesis > aminoacyl-tRNA synthetase activities > isoleucine-tRNA ligase (2):
LOC101249760, LOC101253854

Protein biosynthesis > aminoacyl-tRNA synthetase activities > leucine-tRNA ligase (3):
- LOC101260692 (leucine--tRNA ligase, cytoplasmic)
- Solyc02g069140
- Solyc02g080990

Protein biosynthesis > aminoacyl-tRNA synthetase activities > lysine-tRNA ligase (3):
LOC101243628 LOC101251001 LysRS

Protein biosynthesis > aminoacyl-tRNA synthetase activities > methionine-tRNA ligase (2):
LOC101248684, LOC101260937

Protein biosynthesis > aminoacyl-tRNA synthetase activities > phenylalanine-tRNA ligase (1):
- Solyc05g056260

Protein biosynthesis > aminoacyl-tRNA synthetase activities > phenylalanine-tRNA ligase heterodimer (3):
- LOC101268820 (phenylalanine--tRNA ligase alpha subunit, cytoplasmic-like)
- LOC101266074 (phenylalanine--tRNA ligase alpha subunit, cytoplasmic)
- LOC101268498 (phenylalanine--tRNA ligase beta subunit, cytoplasmic)

Protein biosynthesis > aminoacyl-tRNA synthetase activities > proline-tRNA ligase (3):
LOC101260238, LOC101262197, LOC101250341

Protein biosynthesis > aminoacyl-tRNA synthetase activities > serine-tRNA ligase (2):
- LOC101263161 (serine--tRNA ligase)
- Solyc04g074630

Protein biosynthesis > aminoacyl-tRNA synthetase activities > threonine-tRNA ligase (3):
LOC101244106, LOC101249471, LOC101257168

Protein biosynthesis > aminoacyl-tRNA synthetase activities > arginine-tRNA ligase (1):
- LOC101261392 (arginine--tRNA ligase, chloroplastic/mitochondrial)

Protein biosynthesis > aminoacyl-tRNA synthetase activities > tryptophan-tRNA ligase (2):
- LOC101244069 (tryptophan--tRNA ligase, chloroplastic/mitochondrial)
- Solyc08g074410

Protein biosynthesis > aminoacyl-tRNA synthetase activities > tyrosine-tRNA ligase (2):
LOC101247470, LOC101255211

Protein biosynthesis > aminoacyl-tRNA synthetase activities > valine-tRNA ligase (2):
- LOC101250918 (valine--tRNA ligase, mitochondrial 1)
- Solyc12g019110

Protein biosynthesis > aminoacyl-tRNA synthetase activities > asparagine-tRNA ligase (3):
- ats1 (putative asparaginyl-tRNA synthetase)
- LOC101254276 (asparagine--tRNA ligase, chloroplastic/mitochondrial)
- LOC101267264 (asparagine--tRNA ligase, cytoplasmic 2)

Protein biosynthesis > aminoacyl-tRNA synthetase activities > aspartate-tRNA ligase (2):
- LOC101247918 (aspartate--tRNA ligase 2, cytoplasmic)
- LOC101259000 (aspartate--tRNA ligase, chloroplastic/mitochondrial)

Protein biosynthesis > aminoacyl-tRNA synthetase activities > cysteine-tRNA ligase (2):
LOC101251377, LOC101256769

Protein biosynthesis > aminoacyl-tRNA synthetase activities > glutamine-tRNA ligase (1):
LOC101251979

Protein biosynthesis > aminoacyl-tRNA synthetase activities > glutamate-tRNA ligase (2):
LOC101244420, LOC101259201

Protein biosynthesis > aminoacyl-tRNA synthetase activities > glutamyl-tRNA-dependent amidotransferase complex (3):
LOC101249307, GATB, LOC101255220

Protein biosynthesis > aminoacyl-tRNA synthetase activities > glycine-tRNA ligase (3):
- LOC101257430 (glycine--tRNA ligase, mitochondrial 1-like)
- LOC101268375 (glycine--tRNA ligase, mitochondrial 1)
- Solyc01g090200
